L-methionine biosynthesis via de novo pathway in Kocuria tytonicola

Class: Amino-acid biosynthesis. Proteins placed by automatic annotation (unreviewed entries).

Sub-pathway: L-homoserine from L-aspartate
Step 1 of 3: aspartate kinase (EC 2.7.2.4). Genes: EAE32_02645 (A0A3L9LCH0)
  L-aspartate + ATP = 4-phospho-L-aspartate + ADP [RHEA:23776]
Step 2 of 3: aspartate-semialdehyde dehydrogenase (EC 1.2.1.11). Genes: asd (EAE32_04020, A0A3L9L7M8)
  L-aspartate 4-semialdehyde + phosphate + NADP(+) = 4-phospho-L-aspartate + NADPH + H(+) [RHEA:24284]
Step 3 of 3: homoserine dehydrogenase (EC 1.1.1.3). Genes: EAE32_05720 (A0A3L9LEQ6)
  L-homoserine + NAD(+) = L-aspartate 4-semialdehyde + NADH + H(+) [RHEA:15757]
  L-homoserine + NADP(+) = L-aspartate 4-semialdehyde + NADPH + H(+) [RHEA:15761]

Sub-pathway: O-acetyl-L-homoserine from L-homoserine
Step 1 of 1: homoserine O-acetyltransferase (EC 2.3.1.31). Genes: metXA (EAE32_09240, A0A3L9L5S8)
  L-homoserine + acetyl-CoA = O-acetyl-L-homoserine + CoA [RHEA:13701]

Not placed at a step:
Other members. Genes: EAE32_09905 (A0A3L9KY28)
